One subsystem of EMBL GEMs Pseudaminobacter salicylatoxidans KCT001, a genome-scale metabolic model of Pseudaminobacter salicylatoxidans KCT001: 124 reactions and 115 genes.
The model file names no subsystems; reactions are grouped by the subsystem or pathway that their identifiers have in BiGG, VMH, KEGG or MetaCyc, so a group may be only a fragment of its pathway.

1. 2-Acyl-sn-glycero-3-phosphoethanolamine (n-C12:0) transporter via facilitated diffusion (periplasm)
   2-Acyl-sn-glycero-3-phosphoethanolamine (n-C12:0) [periplasm] => 2-Acyl-sn-glycero-3-phosphoethanolamine (n-C12:0) [cytosol]

2. 2-Acyl-sn-glycero-3-phosphoethanolamine (n-C14:0) transporter via facilitated diffusion (periplasm)
   2-Acyl-sn-glycero-3-phosphoethanolamine (n-C14:0) [periplasm] => 2-Acyl-sn-glycero-3-phosphoethanolamine (n-C14:0) [cytosol]

3. 2-Acyl-sn-glycero-3-phosphoethanolamine (n-C14:1) transporter via facilitated diffusion (periplasm)
   2-Acyl-sn-glycero-3-phosphoethanolamine (n-C14:1) [periplasm] => 2-Acyl-sn-glycero-3-phosphoethanolamine (n-C14:1) [cytosol]

4. 2-Acyl-sn-glycero-3-phosphoethanolamine (n-C16:1) transporter via facilitated diffusion (periplasm)
   2-Acyl-sn-glycero-3-phosphoethanolamine (n-C16:1) [periplasm] => 2-Acyl-sn-glycero-3-phosphoethanolamine (n-C16:1) [cytosol]

5. 2-Acyl-sn-glycero-3-phosphoethanolamine (n-C18:1) transporter via facilitated diffusion (periplasm)
   2-Acyl-sn-glycero-3-phosphoethanolamine (n-C18:1) [periplasm] => 2-Acyl-sn-glycero-3-phosphoethanolamine (n-C18:1) [cytosol]

6. 2-Acyl-sn-glycero-3-phosphoglycerol (n-C12:0) transporter via facilitated diffusion (periplasm)
   2-Acyl-sn-glycero-3-phosphoglycerol (n-C12:0) [periplasm] => 2-Acyl-sn-glycero-3-phosphoglycerol (n-C12:0) [cytosol]

7. 2-Acyl-sn-glycero-3-phosphoglycerol (n-C14:0) transporter via facilitated diffusion (periplasm)
   2-Acyl-sn-glycero-3-phosphoglycerol (n-C14:0) [periplasm] => 2-Acyl-sn-glycero-3-phosphoglycerol (n-C14:0) [cytosol]

8. 2-Acyl-sn-glycero-3-phosphoglycerol (n-C14:1) transporter via facilitated diffusion (periplasm)
   2-Acyl-sn-glycero-3-phosphoglycerol (n-C14:1) [periplasm] => 2-Acyl-sn-glycero-3-phosphoglycerol (n-C14:1) [cytosol]

9. 2-Acyl-sn-glycero-3-phosphoglycerol (n-C16:0) transporter via facilitated diffusion (periplasm)
   2-Acyl-sn-glycero-3-phosphoglycerol (n-C16:0) [periplasm] => 2-Acyl-sn-glycero-3-phosphoglycerol (n-C16:0) [cytosol]

10. 2-Acyl-sn-glycero-3-phosphoglycerol (n-C16:1) transporter via facilitated diffusion (periplasm)
   2-Acyl-sn-glycero-3-phosphoglycerol (n-C16:1) [periplasm] => 2-Acyl-sn-glycero-3-phosphoglycerol (n-C16:1) [cytosol]

11. 2-Acyl-sn-glycero-3-phosphoglycerol (n-C18:0) transporter via facilitated diffusion (periplasm)
   2-Acyl-sn-glycero-3-phosphoglycerol (n-C18:0) [periplasm] => 2-Acyl-sn-glycero-3-phosphoglycerol (n-C18:0) [cytosol]

12. 2-Acyl-sn-glycero-3-phosphoglycerol (n-C18:1) transporter via facilitated diffusion (periplasm)
   2-Acyl-sn-glycero-3-phosphoglycerol (n-C18:1) [periplasm] => 2-Acyl-sn-glycero-3-phosphoglycerol (n-C18:1) [cytosol]

13. 2DHGLCNkt tpp
   H+ [periplasm] + 2-Dehydro-D-gluconate [periplasm] => H+ [cytosol] + 2-Dehydro-D-gluconate [cytosol]

14. 3OXOADPt LPAREN pp RPAREN
   H+ [periplasm] + 3-Oxoadipate [periplasm] <=> H+ [cytosol] + 3-Oxoadipate [cytosol]
   Genes: WP_019172882.1

15. 4-hydroxybenzoaldehyde transport in via proton symport  (periplasm)
   H+ [periplasm] + 4-Hydroxybenzaldehyde [periplasm] => H+ [cytosol] + 4-Hydroxybenzaldehyde [cytosol]

16. 4 hydroxyphenylacetate transport in via proton symport periplasm
   H+ [periplasm] + 4-Hydroxyphenylacetate [periplasm] => H+ [cytosol] + 4-Hydroxyphenylacetate [cytosol]
   Genes: WP_019172756.1

17. Adenine transport via proton symport (reversible) (periplasm)
   Adenine [periplasm] + H+ [periplasm] <=> Adenine [cytosol] + H+ [cytosol]
   Genes: WP_086002565.1

18. 2-oxoglutarate reversible transport via symport (periplasm)
   2-Oxoglutarate [periplasm] + H+ [periplasm] <=> 2-Oxoglutarate [cytosol] + H+ [cytosol]
   Genes: WP_019172882.1

19. D-alanyl-D-alanine (DalaDala) transport via ABC system (periplasm)
   ATP [cytosol] + H2O [cytosol] + D-Alanyl-D-alanine [periplasm] => ADP [cytosol] + D-Alanyl-D-alanine [cytosol] + H+ [cytosol] + Phosphate [cytosol]
   Genes: (WP_019172347.1 and WP_019172349.1 and WP_019172598.1 and WP_026060478.1 and WP_083867751.1) or (WP_019172347.1 and WP_019172349.1 and WP_026060478.1 and WP_051131302.1 and WP_083867751.1) or (WP_019172349.1 and WP_019172598.1 and WP_019172601.1 and WP_026060478.1 and WP_083867751.1) or (WP_019172349.1 and WP_019172598.1 and WP_026060263.1 and WP_026060478.1 and WP_083867751.1) or (WP_019172349.1 and WP_019172601.1 and WP_026060478.1 and WP_051131302.1 and WP_083867751.1) or (WP_019172870.1 and WP_019172871.1 and WP_019172872.1 and WP_019172873.1 and WP_026060521.1)

20. Arsenite transporter via sodium antiport (periplasm)
   Arsenite [cytosol] + Sodium [periplasm] => Sodium [cytosol] + Arsenite [periplasm]

21. Arsenate reversible transport via symport (periplasm)
   H+ [periplasm] + Arsenate [periplasm] <=> Arsenate [cytosol] + H+ [cytosol]
   Genes: WP_019171534.1

22. L-aspartate transport via ABC system (periplasm), EC 3.6.3.21
   ATP [cytosol] + H2O [cytosol] + L-Aspartate [periplasm] => ADP [cytosol] + L-Aspartate [cytosol] + H+ [cytosol] + Phosphate [cytosol]
   Genes: WP_019170503.1 and WP_019170504.1 and WP_019170505.1 and WP_040692334.1

23. Benzaldehyde transport in via proton symport (periplasm)
   H+ [periplasm] + Benzaldehyde [periplasm] => H+ [cytosol] + Benzaldehyde [cytosol]

24. L-Cysteinylglycine (Cys-Gly) transport via ABC system (periplasm)
   ATP [cytosol] + H2O [cytosol] + Cys-Gly [periplasm] => ADP [cytosol] + Cys-Gly [cytosol] + H+ [cytosol] + Phosphate [cytosol]
   Genes: WP_019172870.1 and WP_019172871.1 and WP_019172872.1 and WP_019172873.1 and WP_026060521.1

25. Choline transport via proton symport (periplasm)
   Choline [periplasm] + H+ [periplasm] => Choline [cytosol] + H+ [cytosol]
   Genes: WP_086002593.1

26. CO2 transporter via diffusion (periplasm)
   CO2 [periplasm] <=> CO2 [cytosol]
   Genes: none (spontaneous)

27. L-carnitine transport via ABC system (periplasm)
   ATP [cytosol] + H2O [cytosol] + L-Carnitine [periplasm] => ADP [cytosol] + L-Carnitine [cytosol] + H+ [cytosol] + Phosphate [cytosol]
   Genes: WP_019172454.1 and WP_019172455.1 and WP_019173771.1

28. L-carnitine outward transport (H+ antiport)
   L-Carnitine [periplasm] + H+ [periplasm] <=> L-Carnitine [cytosol] + H+ [cytosol]

29. D-carnitine transport via ABC system (periplasm)
   ATP [cytosol] + H2O [cytosol] + D-Carnitine [periplasm] => ADP [cytosol] + D-Carnitine [cytosol] + H+ [cytosol] + Phosphate [cytosol]
   Genes: WP_019172454.1 and WP_019172455.1 and WP_019173771.1

30. D-carnitine outward transport (H+ antiport)
   D-Carnitine [periplasm] + H+ [periplasm] <=> D-Carnitine [cytosol] + H+ [cytosol]

31. Chromate transport via ABC system (periplasm)
   ATP [cytosol] + H2O [cytosol] + Chromate [periplasm] => ADP [cytosol] + H+ [cytosol] + Phosphate [cytosol] + Chromate [cytosol]
   Genes: WP_019171434.1 and WP_019171435.1 and WP_019171436.1 and WP_019171437.1

32. Crotonobetaine transport via ABC system (periplasm)
   ATP [cytosol] + H2O [cytosol] + Crotonobetaine [periplasm] => ADP [cytosol] + Crotonobetaine [cytosol] + H+ [cytosol] + Phosphate [cytosol]
   Genes: WP_019172454.1 and WP_019172455.1 and WP_019173771.1

33. Cronobetaine outward transport (H+ antiport)
   Crotonobetaine [periplasm] + H+ [periplasm] <=> Crotonobetaine [cytosol] + H+ [cytosol]

34. Cyanate transport via proton symport (periplasm)
   Cyanate [periplasm] + H+ [periplasm] => Cyanate [cytosol] + H+ [cytosol]
   Genes: WP_019170948.1

35. D-arabinose transport via proton antiport (periplasm)
   H+ [periplasm] + D Arabinose [cytosol] => H+ [cytosol] + D Arabinose [periplasm]
   Genes: WP_019170195.1 or WP_083867744.1

36. 1-deoxy-d-xyluose transport
   H+ [periplasm] + 1-deoxy-D-xylulose [periplasm] => 1-deoxy-D-xylulose [cytosol] + H+ [cytosol]

37. Ethanol reversible transport via diffusion (periplasm)
   Ethanol [periplasm] <=> Ethanol [cytosol]
   Genes: none (spontaneous)

38. Fatty-acid--CoA ligase (isobutanoate transport via vectoral Co-A coupling)
   ATP [cytosol] + CoA [cytosol] + H+ [periplasm] + Isobutyrate [periplasm] => AMP [cytosol] + H+ [cytosol] + Diphosphate [cytosol] + Isobutyryl-CoA [cytosol]
   Genes: WP_019173776.1

39. Fatty-acid--CoA ligase (butanoate transport via vectoral Co-A coupling)
   ATP [cytosol] + CoA [cytosol] + Butyrate (n-C4:0) [periplasm] + H+ [periplasm] => AMP [cytosol] + Butanoyl-CoA [cytosol] + H+ [cytosol] + Diphosphate [cytosol]
   Genes: WP_019173776.1

40. Fatty-acid--CoA ligase (isovalerate transport via vectoral Co-A coupling)
   ATP [cytosol] + CoA [cytosol] + H+ [periplasm] + 3-Methylbutanoic acid [periplasm] => AMP [cytosol] + H+ [cytosol] + Diphosphate [cytosol] + Isovaleryl-CoA [cytosol]
   Genes: WP_019173776.1

41. Iron (II) transport via ABC system (GTP) (periplasm)
   GTP [cytosol] + H2O [cytosol] + Fe2+ [periplasm] => Fe2+ [cytosol] + GDP [cytosol] + H+ [cytosol] + Phosphate [cytosol]
   Genes: WP_019172403.1

42. Iron (III) transport via ABC system (GTP) (periplasm)
   GTP [cytosol] + H2O [cytosol] + Fe3+ [periplasm] => Fe3+ [cytosol] + GDP [cytosol] + H+ [cytosol] + Phosphate [cytosol]
   Genes: WP_019172403.1

43. Enterochelin transport (secretion)
   Enterochelin [cytosol] + H+ [periplasm] => H+ [cytosol] + Enterochelin [periplasm]

44. Ferulate transport via diffusion   periplasm
   Ferulate [periplasm] <=> Ferulate [cytosol]

45. Sn-glycerol-3-phosphocholine transport via ABC system (periplasm)
   ATP [cytosol] + H2O [cytosol] + Sn-Glycero-3-phosphocholine [periplasm] => ADP [cytosol] + Sn-Glycero-3-phosphocholine [cytosol] + H+ [cytosol] + Phosphate [cytosol]
   Genes: (WP_019172096.1 and WP_019172235.1 and WP_019172236.1 and WP_019172237.1) or (WP_019172234.1 and WP_019172235.1 and WP_019172236.1 and WP_019172237.1) or (WP_019172235.1 and WP_019172236.1 and WP_019172237.1 and WP_019173260.1)

46. Sn-glycerol-3-phosphoethanolamine transport via ABC system (periplasm)
   ATP [cytosol] + H2O [cytosol] + Sn-Glycero-3-phosphoethanolamine [periplasm] => ADP [cytosol] + Sn-Glycero-3-phosphoethanolamine [cytosol] + H+ [cytosol] + Phosphate [cytosol]
   Genes: (WP_019172096.1 and WP_019172235.1 and WP_019172236.1 and WP_019172237.1) or (WP_019172234.1 and WP_019172235.1 and WP_019172236.1 and WP_019172237.1) or (WP_019172235.1 and WP_019172236.1 and WP_019172237.1 and WP_019173260.1)

47. Sn-glycerol-3-phosphoglycerol transport via ABC system (periplasm)
   ATP [cytosol] + H2O [cytosol] + Glycerophosphoglycerol [periplasm] => ADP [cytosol] + Glycerophosphoglycerol [cytosol] + H+ [cytosol] + Phosphate [cytosol]
   Genes: (WP_019172096.1 and WP_019172235.1 and WP_019172236.1 and WP_019172237.1) or (WP_019172234.1 and WP_019172235.1 and WP_019172236.1 and WP_019172237.1) or (WP_019172235.1 and WP_019172236.1 and WP_019172237.1 and WP_019173260.1)

48. D-galacturonate transport via proton symport, reversible (periplasm)
   D-Galacturonate [periplasm] + H+ [periplasm] <=> D-Galacturonate [cytosol] + H+ [cytosol]
   Genes: WP_019171412.1

49. D-glucose transport via ABC system (periplasm), EC 3.6.3.17
   ATP [cytosol] + H2O [cytosol] + D-Glucose [periplasm] => ADP [cytosol] + D-Glucose [cytosol] + H+ [cytosol] + Phosphate [cytosol]
   Genes: WP_019172053.1 and WP_019173467.1 and WP_019173468.1 and WP_019173469.1

50. D-glucuronate transport via proton symport, reversible (periplasm)
   D-Glucuronate [periplasm] + H+ [periplasm] <=> D-Glucuronate [cytosol] + H+ [cytosol]
   Genes: WP_019171412.1

51. L-glutamate transport via ABC system (periplasm), EC 3.6.3.21
   ATP [cytosol] + H2O [cytosol] + L-Glutamate [periplasm] => ADP [cytosol] + L-Glutamate [cytosol] + H+ [cytosol] + Phosphate [cytosol]
   Genes: WP_019170503.1 and WP_019170504.1 and WP_019170505.1 and WP_040692334.1

52. 4-aminobutyrate/glutamate antiport (periplasm)
   4-Aminobutanoate [cytosol] + L-Glutamate [periplasm] <=> L-Glutamate [cytosol] + 4-Aminobutanoate [periplasm]
   Genes: WP_019173264.1

53. Sn-Glycerol 2-phosphate transport via ABC system (periplasm)
   ATP [cytosol] + H2O [cytosol] + Glycerol 2-phosphate [periplasm] => ADP [cytosol] + Glycerol 2-phosphate [cytosol] + H+ [cytosol] + Phosphate [cytosol]
   Genes: (WP_019172096.1 and WP_019172235.1 and WP_019172236.1 and WP_019172237.1) or (WP_019172234.1 and WP_019172235.1 and WP_019172236.1 and WP_019172237.1)

54. Sn-Glycerol 3-phosphate transport via ABC system (periplasm), EC 3.6.3.20
   ATP [cytosol] + H2O [cytosol] + Glycerol 3-phosphate [periplasm] => ADP [cytosol] + Glycerol 3-phosphate [cytosol] + H+ [cytosol] + Phosphate [cytosol]
   Genes: (WP_019172096.1 and WP_019172235.1 and WP_019172236.1 and WP_019172237.1) or (WP_019172234.1 and WP_019172235.1 and WP_019172236.1 and WP_019172237.1) or (WP_019172235.1 and WP_019172236.1 and WP_019172237.1 and WP_019173260.1)

55. Glycerol transport via channel (periplasm)
   Glycerol [cytosol] <=> Glycerol [periplasm]
   Genes: none (spontaneous)

56. Reduced glutathione via ABC system (periplasm)
   ATP [cytosol] + H2O [cytosol] + Reduced glutathione [periplasm] => ADP [cytosol] + Reduced glutathione [cytosol] + H+ [cytosol] + Phosphate [cytosol]
   Genes: WP_019172601.1 and WP_019173866.1 and WP_051131425.1 and WP_086002598.1

57. H2O transport via diffusion (periplasm)
   H2O [periplasm] <=> H2O [cytosol]
   Genes: WP_019172032.1 (can also be spontaneous)

58. Hydrogen transport diffusion (periplasm)
   H2 [periplasm] <=> H2 [cytosol]
   Genes: none (spontaneous)

59. Hexanoate transport via proton symport, reversible (periplasm)
   H+ [periplasm] + Hexanoate (n-C6:0) [periplasm] <=> H+ [cytosol] + Hexanoate (n-C6:0) [cytosol]

60. L-histidine transport via ABC system (periplasm), EC 3.6.3.21
   ATP [cytosol] + H2O [cytosol] + L-Histidine [periplasm] => ADP [cytosol] + H+ [cytosol] + L-Histidine [cytosol] + Phosphate [cytosol]
   Genes: (WP_019170842.1 and WP_026059987.1) or (WP_019170503.1 and WP_019170504.1 and WP_019170505.1 and WP_040692334.1) or (WP_019172725.1 and WP_019172726.1 and WP_019172727.1 and WP_019173707.1) or (WP_019172725.1 and WP_019172727.1 and WP_019173707.1 and WP_051131346.1)

61. L-isoleucine transport via ABC system (periplasm)
   ATP [cytosol] + H2O [cytosol] + L-Isoleucine [periplasm] => ADP [cytosol] + H+ [cytosol] + L-Isoleucine [cytosol] + Phosphate [cytosol]
   Genes: (WP_019170503.1 and WP_019170504.1 and WP_019170505.1 and WP_040692334.1) or (WP_019170987.1 and WP_019172293.1 and WP_019172380.1 and WP_019172382.1 and WP_051131396.1) or (WP_019170987.1 and WP_019172380.1 and WP_019172382.1 and WP_019173756.1 and WP_051131396.1) or (WP_019170987.1 and WP_019172382.1 and WP_019173756.1 and WP_051131396.1 and WP_083867743.1) or (WP_019171580.1 and WP_019172381.1 and WP_019172382.1 and WP_019173737.1 and WP_051131396.1) or (WP_019172380.1 and WP_019172381.1 and WP_019172382.1 and WP_019173737.1 and WP_026060402.1) or (WP_019173734.1 and WP_019173735.1 and WP_019173736.1 and WP_019173737.1 and WP_083867743.1)

62. KDO(2)-lipid IV A transport via ABC system (periplasm)
   ATP [cytosol] + H2O [cytosol] + KDO(2)-lipid IV(A) [cytosol] => ADP [cytosol] + H+ [cytosol] + Phosphate [cytosol] + KDO(2)-lipid IV(A) [periplasm]
   Genes: WP_019171959.1

63. L-leucine transport via ABC system (periplasm)
   ATP [cytosol] + H2O [cytosol] + L-Leucine [periplasm] => ADP [cytosol] + H+ [cytosol] + L-Leucine [cytosol] + Phosphate [cytosol]
   Genes: (WP_019170503.1 and WP_019170504.1 and WP_019170505.1 and WP_040692334.1) or (WP_019171580.1 and WP_019172381.1 and WP_019172382.1 and WP_019173737.1) or (WP_019170987.1 and WP_019172293.1 and WP_019172380.1 and WP_019172382.1 and WP_051131396.1) or (WP_019170987.1 and WP_019172380.1 and WP_019172382.1 and WP_019173756.1 and WP_051131396.1) or (WP_019170987.1 and WP_019172382.1 and WP_019173756.1 and WP_051131396.1 and WP_083867743.1) or (WP_019171580.1 and WP_019172381.1 and WP_019172382.1 and WP_019173737.1 and WP_051131396.1) or (WP_019172380.1 and WP_019172381.1 and WP_019172382.1 and WP_019173737.1 and WP_026060402.1) or (WP_019173734.1 and WP_019173735.1 and WP_019173736.1 and WP_019173737.1 and WP_083867743.1)

64. Methanol reversible transport via diffusion (periplasm)
   Methanol [periplasm] <=> Methanol [cytosol]
   Genes: none (spontaneous)

65. L-methionine transport via ABC system (periplasm)
   ATP [cytosol] + H2O [cytosol] + L-Methionine [periplasm] => ADP [cytosol] + H+ [cytosol] + L-Methionine [cytosol] + Phosphate [cytosol]
   Genes: (WP_019173656.1 and WP_019173657.1) or (WP_019173656.1 and WP_019173657.1 and WP_019173658.1) or (WP_019170503.1 and WP_019170504.1 and WP_019170505.1 and WP_040692334.1)

66. Nitrate transport in via proton symport (periplasm)
   H+ [periplasm] + Nitrate [periplasm] => H+ [cytosol] + Nitrate [cytosol]
   Genes: WP_019170967.1

67. Ornithine transport via ABC system (periplasm), EC 3.6.3.21
   ATP [cytosol] + H2O [cytosol] + Ornithine [periplasm] => ADP [cytosol] + H+ [cytosol] + Ornithine [cytosol] + Phosphate [cytosol]
   Genes: (WP_019172725.1 and WP_019172726.1 and WP_019172727.1 and WP_019173707.1) or (WP_019172725.1 and WP_019172727.1 and WP_019173707.1 and WP_051131346.1) or (WP_019172725.1 and WP_019173704.1 and WP_019173707.1 and WP_026060685.1)

68. Oxalate:Formate antiporter (periplasm)
   Formate [cytosol] + Oxalate [periplasm] <=> Oxalate [cytosol] + Formate [periplasm]
   Genes: WP_019170216.1

69. Phosphatidate transport via ABC system (n-C12:0, periplasm)
   ATP [cytosol] + H2O [cytosol] + 1,2-didodecanoyl-sn-glycerol 3-phosphate [cytosol] => ADP [cytosol] + H+ [cytosol] + Phosphate [cytosol] + 1,2-didodecanoyl-sn-glycerol 3-phosphate [periplasm]
   Genes: WP_019171959.1

70. Phosphatidate transport via ABC system (n-C14:0, periplasm)
   ATP [cytosol] + H2O [cytosol] + 1,2-ditetradecanoyl-sn-glycerol 3-phosphate [cytosol] => ADP [cytosol] + H+ [cytosol] + Phosphate [cytosol] + 1,2-ditetradecanoyl-sn-glycerol 3-phosphate [periplasm]
   Genes: WP_019171959.1

71. Phosphatidate transport via ABC system (n-C14:1, periplasm)
   ATP [cytosol] + H2O [cytosol] + 1,2-ditetradec-7-enoyl-sn-glycerol 3-phosphate [cytosol] => ADP [cytosol] + H+ [cytosol] + Phosphate [cytosol] + 1,2-ditetradec-7-enoyl-sn-glycerol 3-phosphate [periplasm]
   Genes: WP_019171959.1

72. Phosphatidate transport via ABC system (n-C16:0, periplasm)
   ATP [cytosol] + H2O [cytosol] + 1,2-dihexadecanoyl-sn-glycerol 3-phosphate [cytosol] => ADP [cytosol] + H+ [cytosol] + Phosphate [cytosol] + 1,2-dihexadecanoyl-sn-glycerol 3-phosphate [periplasm]
   Genes: WP_019171959.1

73. Phosphatidate transport via ABC system (n-C16:1, periplasm)
   ATP [cytosol] + H2O [cytosol] + 1,2-dihexadec-9-enoyl-sn-glycerol 3-phosphate [cytosol] => ADP [cytosol] + H+ [cytosol] + Phosphate [cytosol] + 1,2-dihexadec-9-enoyl-sn-glycerol 3-phosphate [periplasm]
   Genes: WP_019171959.1

74. Phosphatidate transport via ABC system (n-C18:0, periplasm)
   ATP [cytosol] + H2O [cytosol] + 1,2-dioctadecanoyl-sn-glycerol 3-phosphate [cytosol] => ADP [cytosol] + H+ [cytosol] + Phosphate [cytosol] + 1,2-dioctadecanoyl-sn-glycerol 3-phosphate [periplasm]
   Genes: WP_019171959.1

75. Phosphatidate transport via ABC system (n-C18:1, periplasm)
   ATP [cytosol] + H2O [cytosol] + 1,2-dioctadec-11-enoyl-sn-glycerol 3-phosphate [cytosol] => ADP [cytosol] + H+ [cytosol] + Phosphate [cytosol] + 1,2-dioctadec-11-enoyl-sn-glycerol 3-phosphate [periplasm]
   Genes: WP_019171959.1

76. Phenylacetic acid transport via sodium symport MSF
   Sodium [periplasm] + Phenylacetic acid [periplasm] <=> Sodium [cytosol] + Phenylacetic acid [cytosol]

77. Phosphatidylethanolamine transport via ABC system (n-C12:0, periplasm)
   ATP [cytosol] + H2O [cytosol] + Phosphatidylethanolamine (didodecanoyl, n-C12:0) [cytosol] => ADP [cytosol] + H+ [cytosol] + Phosphate [cytosol] + Phosphatidylethanolamine (didodecanoyl, n-C12:0) [periplasm]
   Genes: WP_019171959.1

78. Phosphatidylethanolamine transport via ABC system (n-C14:0, periplasm)
   ATP [cytosol] + H2O [cytosol] + Phosphatidylethanolamine (ditetradecanoyl, n-C14:0) [cytosol] => ADP [cytosol] + H+ [cytosol] + Phosphate [cytosol] + Phosphatidylethanolamine (ditetradecanoyl, n-C14:0) [periplasm]
   Genes: WP_019171959.1

79. Phosphatidylethanolamine transport via ABC system (n-C14:1, periplasm)
   ATP [cytosol] + H2O [cytosol] + Phosphatidylethanolamine (ditetradec-7-enoyl, n-C14:1) [cytosol] => ADP [cytosol] + H+ [cytosol] + Phosphate [cytosol] + Phosphatidylethanolamine (ditetradec-7-enoyl, n-C14:1) [periplasm]
   Genes: WP_019171959.1

80. Phosphatidylethanolamine transport via ABC system (n-C16:0, periplasm)
   ATP [cytosol] + H2O [cytosol] + Phosphatidylethanolamine (dihexadecanoyl, n-C16:0) [cytosol] => ADP [cytosol] + H+ [cytosol] + Phosphate [cytosol] + Phosphatidylethanolamine (dihexadecanoyl, n-C16:0) [periplasm]
   Genes: WP_019171959.1

81. Phosphatidylethanolamine transport via ABC system (n-C16:1, periplasm)
   ATP [cytosol] + H2O [cytosol] + Phosphatidylethanolamine (dihexadec-9enoyl, n-C16:1) [cytosol] => ADP [cytosol] + H+ [cytosol] + Phosphate [cytosol] + Phosphatidylethanolamine (dihexadec-9enoyl, n-C16:1) [periplasm]
   Genes: WP_019171959.1

82. Phosphatidylethanolamine transport via ABC system (n-C18:0, periplasm)
   ATP [cytosol] + H2O [cytosol] + Phosphatidylethanolamine (dioctadecanoyl, n-C18:0) [cytosol] => ADP [cytosol] + H+ [cytosol] + Phosphate [cytosol] + Phosphatidylethanolamine (dioctadecanoyl, n-C18:0) [periplasm]
   Genes: WP_019171959.1

83. Phosphatidylethanolamine transport via ABC system (n-C18:1, periplasm)
   ATP [cytosol] + H2O [cytosol] + Phosphatidylethanolamine (dioctadec-11-enoyl, n-C18:1) [cytosol] => ADP [cytosol] + H+ [cytosol] + Phosphate [cytosol] + Phosphatidylethanolamine (dioctadec-11-enoyl, n-C18:1) [periplasm]
   Genes: WP_019171959.1

84. Phosphatidylglycerol transport via ABC system (n-C12:0, periplasm)
   ATP [cytosol] + H2O [cytosol] + Phosphatidylglycerol (didodecanoyl, n-C12:0) [cytosol] => ADP [cytosol] + H+ [cytosol] + Phosphate [cytosol] + Phosphatidylglycerol (didodecanoyl, n-C12:0) [periplasm]
   Genes: WP_019171959.1

85. Phosphatidylglycerol transport via ABC system (n-C14:0, periplasm)
   ATP [cytosol] + H2O [cytosol] + Phosphatidylglycerol (ditetradecanoyl, n-C14:0) [cytosol] => ADP [cytosol] + H+ [cytosol] + Phosphate [cytosol] + Phosphatidylglycerol (ditetradecanoyl, n-C14:0) [periplasm]
   Genes: WP_019171959.1

86. Phosphatidylglycerol transport via ABC system (n-C14:1, periplasm)
   ATP [cytosol] + H2O [cytosol] + Phosphatidylglycerol (ditetradec-7-enoyl, n-C14:1) [cytosol] => ADP [cytosol] + H+ [cytosol] + Phosphate [cytosol] + Phosphatidylglycerol (ditetradec-7-enoyl, n-C14:1) [periplasm]
   Genes: WP_019171959.1

87. Phosphatidylglycerol transport via ABC system (n-C16:0, periplasm)
   ATP [cytosol] + H2O [cytosol] + Phosphatidylglycerol (dihexadecanoyl, n-C16:0) [cytosol] => ADP [cytosol] + H+ [cytosol] + Phosphate [cytosol] + Phosphatidylglycerol (dihexadecanoyl, n-C16:0) [periplasm]
   Genes: WP_019171959.1

88. Phosphatidylglycerol transport via ABC system (n-C16:1, periplasm)
   ATP [cytosol] + H2O [cytosol] + Phosphatidylglycerol (dihexadec-9-enoyl, n-C16:1) [cytosol] => ADP [cytosol] + H+ [cytosol] + Phosphate [cytosol] + Phosphatidylglycerol (dihexadec-9-enoyl, n-C16:1) [periplasm]
   Genes: WP_019171959.1

89. Phosphatidylglycerol transport via ABC system (n-C18:0, periplasm)
   ATP [cytosol] + H2O [cytosol] + Phosphatidylglycerol (dioctadecanoyl, n-C18:0) [cytosol] => ADP [cytosol] + H+ [cytosol] + Phosphate [cytosol] + Phosphatidylglycerol (dioctadecanoyl, n-C18:0) [periplasm]
   Genes: WP_019171959.1

90. Phosphatidylglycerol transport via ABC system (n-C18:1, periplasm)
   ATP [cytosol] + H2O [cytosol] + Phosphatidylglycerol (dioctadec-11-enoyl, n-C18:1) [cytosol] => ADP [cytosol] + H+ [cytosol] + Phosphate [cytosol] + Phosphatidylglycerol (dioctadec-11-enoyl, n-C18:1) [periplasm]
   Genes: WP_019171959.1

91. Phosphatidylglycerophosphate transport via ABC system (n-C12:0, periplasm)
   ATP [cytosol] + H2O [cytosol] + Phosphatidylglycerophosphate (didodecanoyl, n-C12:0) [cytosol] => ADP [cytosol] + H+ [cytosol] + Phosphate [cytosol] + Phosphatidylglycerophosphate (didodecanoyl, n-C12:0) [periplasm]
   Genes: WP_019171959.1

92. Phosphatidylglycerophosphate transport via ABC system (n-C14:0, periplasm)
   ATP [cytosol] + H2O [cytosol] + Phosphatidylglycerophosphate (ditetradecanoyl, n-C14:0) [cytosol] => ADP [cytosol] + H+ [cytosol] + Phosphate [cytosol] + Phosphatidylglycerophosphate (ditetradecanoyl, n-C14:0) [periplasm]
   Genes: WP_019171959.1

93. Phosphatidylglycerophosphate transport via ABC system (n-C14:1, periplasm)
   ATP [cytosol] + H2O [cytosol] + Phosphatidylglycerophosphate (ditetradec-7-enoyl, n-C14:1) [cytosol] => ADP [cytosol] + H+ [cytosol] + Phosphate [cytosol] + Phosphatidylglycerophosphate (ditetradec-7-enoyl, n-C14:1) [periplasm]
   Genes: WP_019171959.1

94. Phosphatidylglycerophosphate transport via ABC system (n-C16:0, periplasm)
   ATP [cytosol] + H2O [cytosol] + Phosphatidylglycerophosphate (dihexadecanoyl, n-C16:0) [cytosol] => ADP [cytosol] + H+ [cytosol] + Phosphate [cytosol] + Phosphatidylglycerophosphate (dihexadecanoyl, n-C16:0) [periplasm]
   Genes: WP_019171959.1

95. Phosphatidylglycerophosphate transport via ABC system (n-C16:1, periplasm)
   ATP [cytosol] + H2O [cytosol] + Phosphatidylglycerophosphate (dihexadec-9-enoyl, n-C16:1) [cytosol] => ADP [cytosol] + H+ [cytosol] + Phosphate [cytosol] + Phosphatidylglycerophosphate (dihexadec-9-enoyl, n-C16:1) [periplasm]
   Genes: WP_019171959.1

96. Phosphatidylglycerophosphate transport via ABC system (n-C18:0, periplasm)
   ATP [cytosol] + H2O [cytosol] + Phosphatidylglycerophosphate (dioctadecanoyl, n-C18:0) [cytosol] => ADP [cytosol] + H+ [cytosol] + Phosphate [cytosol] + Phosphatidylglycerophosphate (dioctadecanoyl, n-C18:0) [periplasm]
   Genes: WP_019171959.1

97. Phosphatidylglycerophosphate transport via ABC system (n-C18:1, periplasm)
   ATP [cytosol] + H2O [cytosol] + Phosphatidylglycerophosphate (dioctadec-11-enoyl, n-C18:1) [cytosol] => ADP [cytosol] + H+ [cytosol] + Phosphate [cytosol] + Phosphatidylglycerophosphate (dioctadec-11-enoyl, n-C18:1) [periplasm]
   Genes: WP_019171959.1

98. Phosphate transport in via three Na+ symporter (periplasm)
   3 Sodium [periplasm] + Phosphate [periplasm] => 3 Sodium [cytosol] + Phosphate [cytosol]
   Genes: WP_019171388.1

99. Inorganic diphosphatase (one proton translocation) (periplasm), EC 3.6.1.1
   H2O [cytosol] + Diphosphate [cytosol] => 2 Phosphate [cytosol] + H+ [periplasm]
   Genes: WP_019173577.1

100. Na+/Propionate symporter (periplasm)
   Sodium [periplasm] + Propionate (n-C3:0) [periplasm] => Sodium [cytosol] + Propionate (n-C3:0) [cytosol]

101. L-proline transport via ABC system (periplasm)
   ATP [cytosol] + H2O [cytosol] + L-Proline [periplasm] => ADP [cytosol] + H+ [cytosol] + Phosphate [cytosol] + L-Proline [cytosol]
   Genes: (WP_019172454.1 and WP_019172455.1 and WP_019173771.1) or (WP_019170503.1 and WP_019170504.1 and WP_019170505.1 and WP_040692334.1)

102. L-Prolinylglycine (Pro-Gly) transport via ABC system (periplasm)
   ATP [cytosol] + H2O [cytosol] + L-Prolinylglycine [periplasm] => ADP [cytosol] + H+ [cytosol] + Phosphate [cytosol] + L-Prolinylglycine [cytosol]
   Genes: WP_019172870.1 and WP_019172871.1 and WP_019172872.1 and WP_019172873.1 and WP_026060521.1

103. Putrescine transport via ABC system (periplasm), EC 3.6.3.31
   ATP [cytosol] + H2O [cytosol] + Putrescine [periplasm] => ADP [cytosol] + H+ [cytosol] + Phosphate [cytosol] + Putrescine [cytosol]
   Genes: WP_019170191.1 or (WP_019170190.1 and WP_019170191.1 and WP_019173664.1 and WP_019173670.1) or (WP_019170310.1 and WP_019171418.1 and WP_019172306.1 and WP_026060232.1) or (WP_019171418.1 and WP_019172306.1 and WP_019172425.1 and WP_026060232.1) or (WP_019171418.1 and WP_019173034.1 and WP_019173036.1 and WP_019173037.1) or (WP_019171418.1 and WP_019173036.1 and WP_019173037.1 and WP_019173529.1) or (WP_019173034.1 and WP_019173036.1 and WP_019173037.1 and WP_019173038.1)

104. D-ribose transport via ABC system (periplasm), EC 3.6.3.17
   ATP [cytosol] + H2O [cytosol] + D-Ribose [periplasm] => ADP [cytosol] + H+ [cytosol] + Phosphate [cytosol] + D-Ribose [cytosol]
   Genes: WP_019171753.1

105. Sulfite transport via ABC system (periplasm)
   ATP [cytosol] + H2O [cytosol] + Sulfite [periplasm] => ADP [cytosol] + H+ [cytosol] + Phosphate [cytosol] + Sulfite [cytosol]
   Genes: WP_019171434.1 and WP_019171435.1 and WP_019171436.1 and WP_019171437.1

106. Taurine transport via ABC system (periplasm), EC 3.6.3.36
   ATP [cytosol] + H2O [cytosol] + Taurine [periplasm] => ADP [cytosol] + H+ [cytosol] + Phosphate [cytosol] + Taurine [cytosol]

107. L-threonine transport via ABC system (periplasm)
   ATP [cytosol] + H2O [cytosol] + L-Threonine [periplasm] => ADP [cytosol] + H+ [cytosol] + Phosphate [cytosol] + L-Threonine [cytosol]
   Genes: (WP_019170987.1 and WP_019172293.1 and WP_019172380.1 and WP_019172382.1 and WP_051131396.1) or (WP_019170987.1 and WP_019172380.1 and WP_019172382.1 and WP_019173756.1 and WP_051131396.1) or (WP_019170987.1 and WP_019172382.1 and WP_019173756.1 and WP_051131396.1 and WP_083867743.1) or (WP_019171580.1 and WP_019172381.1 and WP_019172382.1 and WP_019173737.1 and WP_051131396.1) or (WP_019172380.1 and WP_019172381.1 and WP_019172382.1 and WP_019173737.1 and WP_026060402.1)

108. L-tyrosine reversible transport via proton symport (periplasm)
   H+ [periplasm] + L-Tyrosine [periplasm] <=> H+ [cytosol] + L-Tyrosine [cytosol]
   Genes: WP_019172275.1

109. L-valine transport via ABC system (periplasm)
   ATP [cytosol] + H2O [cytosol] + L-Valine [periplasm] => ADP [cytosol] + H+ [cytosol] + Phosphate [cytosol] + L-Valine [cytosol]
   Genes: (WP_019170503.1 and WP_019170504.1 and WP_019170505.1 and WP_040692334.1) or (WP_019170987.1 and WP_019172293.1 and WP_019172380.1 and WP_019172382.1 and WP_051131396.1) or (WP_019170987.1 and WP_019172380.1 and WP_019172382.1 and WP_019173756.1 and WP_051131396.1) or (WP_019170987.1 and WP_019172382.1 and WP_019173756.1 and WP_051131396.1 and WP_083867743.1) or (WP_019171580.1 and WP_019172381.1 and WP_019172382.1 and WP_019173737.1 and WP_051131396.1) or (WP_019172380.1 and WP_019172381.1 and WP_019172382.1 and WP_019173737.1 and WP_026060402.1) or (WP_019173734.1 and WP_019173735.1 and WP_019173736.1 and WP_019173737.1 and WP_083867743.1)

110. L-xylulose transport in via proton symport (periplasm)
   H+ [periplasm] + L-Xylulose [periplasm] => H+ [cytosol] + L-Xylulose [cytosol]

111. L-arginine transport via ABC system (periplasm), EC 3.6.3.21
   ATP [cytosol] + H2O [cytosol] + L-Arginine [periplasm] => ADP [cytosol] + L-Arginine [cytosol] + H+ [cytosol] + Phosphate [cytosol]
   Genes: (WP_019170842.1 and WP_026059987.1) or (WP_019170503.1 and WP_019170504.1 and WP_019170505.1 and WP_040692334.1) or (WP_019172725.1 and WP_019172726.1 and WP_019172727.1 and WP_019173707.1) or (WP_019172725.1 and WP_019172727.1 and WP_019173707.1 and WP_051131346.1) or (WP_019172725.1 and WP_019173704.1 and WP_019173707.1 and WP_026060685.1)

112. L-arginine transport out via proton antiport (cytoplasm to periplasm)
   L-Arginine [cytosol] + H+ [periplasm] => H+ [cytosol] + L-Arginine [periplasm]
   Genes: WP_019170577.1

113. L-cysteine uptake via ABC system (periplasm), EC 3.6.3.21
   ATP [cytosol] + H2O [cytosol] + L-Cysteine [periplasm] => ADP [cytosol] + L-Cysteine [cytosol] + H+ [cytosol] + Phosphate [cytosol]
   Genes: WP_019170233.1 and WP_019171645.1 and WP_019173728.1

114. L-cysteine export via facilitated transport
   L-Cysteine [cytosol] => L-Cysteine [periplasm]
   Genes: WP_019171196.1 or WP_019171547.1 or WP_019172225.1

115. Indole transport via proton symport, irreversible (periplasm)
   H+ [cytosol] + Indole [cytosol] => H+ [periplasm] + Indole [periplasm]
   Genes: WP_019172561.1 or (WP_019172561.1 and WP_026060078.1) or (WP_019170486.1 and WP_019172561.1 and WP_026060078.1)

116. Indole transport via proton symport, reversible (periplasm)
   H+ [periplasm] + Indole [periplasm] <=> H+ [cytosol] + Indole [cytosol]

117. Lactose transport via proton aniport (periplasm)
   Lactose [cytosol] + H+ [periplasm] => H+ [cytosol] + Lactose [periplasm]
   Genes: WP_019170195.1

118. Lactose transport via proton symport (periplasm)
   H+ [periplasm] + Lactose [periplasm] <=> H+ [cytosol] + Lactose [cytosol]

119. L-lysine transport via ABC system (periplasm), EC 3.6.3.21
   ATP [cytosol] + H2O [cytosol] + L-Lysine [periplasm] => ADP [cytosol] + H+ [cytosol] + L-Lysine [cytosol] + Phosphate [cytosol]
   Genes: (WP_019170842.1 and WP_026059987.1) or (WP_019171608.1 and WP_019173588.1 and WP_026060685.1 and WP_051131286.1) or (WP_019172725.1 and WP_019172726.1 and WP_019172727.1 and WP_019173707.1) or (WP_019172725.1 and WP_019172727.1 and WP_019173707.1 and WP_051131346.1) or (WP_019172725.1 and WP_019173704.1 and WP_019173707.1 and WP_026060685.1) or (WP_019173587.1 and WP_019173704.1 and WP_026060685.1 and WP_051131287.1)

120. L-lysine transport out via proton antiport (cytoplasm to periplasm)
   L-Lysine [cytosol] + H+ [periplasm] => H+ [cytosol] + L-Lysine [periplasm]
   Genes: WP_019170577.1 or WP_019170855.1

121. Melibiose transport in via symport (periplasm)
   H+ [periplasm] + Melibiose [periplasm] => H+ [cytosol] + Melibiose [cytosol]

122. Melibiose transport in via antiport (periplasm)
   Melibiose [cytosol] + H+ [periplasm] => H+ [cytosol] + Melibiose [periplasm]
   Genes: WP_019170195.1

123. Spermidine transport via ABC system (periplasm), EC 3.6.3.31
   ATP [cytosol] + H2O [cytosol] + Spermidine [periplasm] => ADP [cytosol] + H+ [cytosol] + Phosphate [cytosol] + Spermidine [cytosol]
   Genes: (WP_019170190.1 and WP_019170191.1 and WP_019173664.1 and WP_019173670.1) or (WP_019170310.1 and WP_019171418.1 and WP_019172306.1 and WP_026060232.1) or (WP_019171418.1 and WP_019172306.1 and WP_019172425.1 and WP_026060232.1)

124. Spermidine transport out via proton antiport (periplasm)
   Spermidine [cytosol] + H+ [periplasm] => H+ [cytosol] + Spermidine [periplasm]
   Genes: WP_019170178.1 and WP_019173426.1

Subsystem: Transport, Inner Membrane